Organism: Dyella choica. Proteins placed by automatic annotation (unreviewed entries).

Member: thymidylate synthase (EC 2.1.1.45). Genes: thyA (EKH80_08840, A0A3S0PJE9)
  dUMP + (6R)-5,10-methylene-5,6,7,8-tetrahydrofolate = 7,8-dihydrofolate + dTMP [RHEA:12104]

Pathway: dTTP biosynthesis (pyrimidine metabolism) in Dyella choica.
